MapMan bin: Vesicle trafficking > post-Golgi trafficking > vesicle tethering > TRAPP-II complex-specific components > component TRAPPC2L
Species: Coffea canephora
Database: MapMan bin assignment (PLAZA 5.0)
Identifier: 22.3.4.6.3
Parent bin: Vesicle trafficking > post-Golgi trafficking > vesicle tethering > TRAPP-II complex-specific components

Genes assigned to this bin (1):
- Cc09_g09830
